Protein biosynthesis > ribosome biogenesis > small ribosomal subunit (SSU) > SSU proteome > component RPS8
Asparagus officinalis, MapMan bin assignment (PLAZA 5.0)

Identifier: 17.1.3.1.9
Parent bin: Protein biosynthesis > ribosome biogenesis > small ribosomal subunit (SSU) > SSU proteome

Genes assigned to this bin (1):
- evm.TU.AsparagusV1_05.2756.V1.1
